Molybdopterin biosynthesis in Yoonia maricola

Class: Cofactor biosynthesis. Proteins placed by automatic annotation (unreviewed entries).

Member: molybdopterin synthase (EC 2.8.1.12). Genes: BC777_2623 (A0A2M8W5P4)
  2 [molybdopterin-synthase sulfur-carrier protein]-C-terminal-Gly-aminoethanethioate + cyclic pyranopterin phosphate + H2O = molybdopterin + 2 [molybdopterin-synthase sulfur-carrier protein]-C-terminal Gly-Gly + 2 H(+) [RHEA:26333]
Member: molybdopterin molybdotransferase (EC 2.10.1.1). Genes: BC777_2795 (A0A2M8W675), BC777_0430 (A0A2M8WL05)
  adenylyl-molybdopterin + molybdate = Mo-molybdopterin + AMP + H(+) [RHEA:35047]
Member: GTP 3',8-cyclase (EC 4.1.99.22). Genes: moaA (BC777_1150, A0A2M8WN01)
  GTP + AH2 + S-adenosyl-L-methionine = (8S)-3',8-cyclo-7,8-dihydroguanosine 5'-triphosphate + 5'-deoxyadenosine + L-methionine + A + H(+) [RHEA:49576]
Member: cyclic pyranopterin monophosphate synthase (EC 4.6.1.17). Genes: moaC (BC777_0431, A0A2M8WL11)
  (8S)-3',8-cyclo-7,8-dihydroguanosine 5'-triphosphate = cyclic pyranopterin phosphate + diphosphate [RHEA:49580]
Other members. Genes: BC777_1890 (A0A2M8WQ16)
